Organism: Halogeometricum borinquense DSM 11551, genome GCF_000172995.2 (Euryarchaeota); 1 of 4 orthologous groups of one pathway present.

- OCDMu, Ornithine cyclodeaminase (COG2423; EC 4.3.1.12): HBOR_RS01485 (WP_006055700.1, 322 aa), HBOR_RS06710 (WP_006054202.1, 332 aa), HBOR_RS13240 (WP_006056257.1, 333 aa)
  L-ornithine = L-proline + NH4(+)
Not found in this genome: ProB (COG0263), ProA (COG0014), ProC (COG0345)

Pathway or system: Proline biosynthesis.
